# Cell cycle organisation > DNA replication > telomere replication

Organism: Allium sativum
Source: MapMan bin assignment (PLAZA 5.0)

Cell cycle organisation > DNA replication > telomere replication > telomerase ribonucleoprotein complex (8):
- Asa4G04702
- Asa4G04703
- Asa6G04278
- Asa6G04282
- Asa6G04284
- Asa6G05800
- Asa6G05916
- Asa7G05329

Cell cycle organisation > DNA replication > telomere replication > telomere integrity maintenance complex (5):
- Asa6G06486
- Asa7G04695
- Asa8G00673
- Asa8G00674
- Asa8G00675

Cell cycle organisation > DNA replication > telomere replication > telomeric dsDNA-binding protein (5):
Asa1G01554, Asa2G01464, Asa2G02402, Asa4G01065, Asa5G02628

Identifier: 13.2.5
Parent bin: Cell cycle organisation > DNA replication
Child terms with annotated genes: Cell cycle organisation > DNA replication > telomere replication > telomerase ribonucleoprotein complex (8); Cell cycle organisation > DNA replication > telomere replication > telomere integrity maintenance complex (5); Cell cycle organisation > DNA replication > telomere replication > telomeric dsDNA-binding protein (5)
